A KEGG organism pathway
Organism: Poecilia latipinna (sailfin molly) (Eukaryotes > Animals > Fishes > other Teleostei)
Derived from the reference map by orthology, which does not show that the pathway is active here.

[Reaction sequence 1 (genes listed for only part of it)]
Step 1: Heparan sulfate <=> (GlcA)2 (GlcN)1 (GlcNAc)1 (LIdoA)1 (S)4. Heparan sulfate + H2O <=> Heparan sulfate + G13034 (R07811, EC 3.2.1.166, 3.2.1.-). Catalysed by heparanase: hpse (106947039); heparanase 2: hpse2 (106947272).
Step 2: (GlcA)2 (GlcN)1 (GlcNAc)1 (LIdoA)1 (S)4 => (GlcA)2 (GlcN)1 (GlcNAc)1 (LIdoA)1 (S)3. G13034 + H2O <=> G13035 + Sulfate (R07812, EC 3.1.6.13). Catalysed by iduronate 2-sulfatase: ids (106957966).
Step 3: (GlcA)2 (GlcN)1 (GlcNAc)1 (LIdoA)1 (S)3 => (GlcA)2 (GlcN)1 (GlcNAc)1 (S)3. G13035 + H2O <=> G13036 + L-Iduronic acid (R07813, EC 3.2.1.76). Catalysed by L-iduronidase: idua (106944617).
Step 4: (GlcA)2 (GlcN)1 (GlcNAc)1 (S)3 => (GlcA)2 (GlcN)1 (GlcNAc)1 (S)2. G13036 + H2O <=> G13037 + Sulfate (R07814, EC 3.10.1.1). Catalysed by N-sulfoglucosamine sulfohydrolase: sgsh (106960591).
Step 5: (GlcA)2 (GlcN)1 (GlcNAc)1 (S)2 => (GlcA)2 (GlcNAc)2 (S)2. Acetyl-CoA + G13037 <=> CoA + G13038 (R07815, EC 2.3.1.78). Catalysed by heparan-alpha-glucosaminide N-acetyltransferase: 106941119, hgsnat (106952698).
Step 6: (GlcA)2 (GlcNAc)2 (S)2 => (GlcA)2 (GlcNAc)1 (S)2. G13038 + H2O <=> G13039 + N-Acetyl-D-glucosamine (R07816, EC 3.2.1.50). Catalysed by alpha-N-acetylglucosaminidase: naglu (106963315).
Step 7: (GlcA)2 (GlcNAc)1 (S)2 => (GlcA)2 (GlcNAc)1 (S)1. Reaction R07817. No gene is listed for this step.
Step 8: (GlcA)2 (GlcNAc)1 (S)1 => (GlcA)1 (GlcNAc)1 (S)1. G13040 + H2O <=> G09660 + D-Glucuronate (R07818, EC 3.2.1.31). Catalysed by beta-glucuronidase: gusb (106956648).
Step 9: (GlcA)1 (GlcNAc)1 (S)1 => (GlcA)1 (GlcNAc)1. G09660 + H2O <=> G02632 + Sulfate (R07819, EC 3.1.6.14). Catalysed by N-acetylglucosamine-6-sulfatase: gnsa (106946394), gnsb (106948135).

[Reaction sequence 2 (genes listed for only part of it)]
Step 1: Keratan sulfate => (Gal)2 (GlcNAc)2 (S)3. Reaction R07805. No gene is listed for this step.
Step 2: (Gal)2 (GlcNAc)2 (S)3 => (Gal)2 (GlcNAc)2 (S)2. G01945 + H2O <=> G01977 + Sulfate (R07806, EC 3.1.6.4). Catalysed by N-acetylgalactosamine-6-sulfatase: galns (106947220).
Step 3: (Gal)2 (GlcNAc)2 (S)2 => (Gal)1 (GlcNAc)2 (S)2. G01977 + H2O <=> G13073 + D-Galactose (R07807, EC 3.2.1.23). Catalysed by beta-galactosidase: 106948228, 106949603.
Step 4: (Gal)1 (GlcNAc)2 (S)2 => (Gal)1 (GlcNAc)2 (S)1. G13073 + H2O <=> G13074 + Sulfate (R07808, EC 3.1.6.14). Catalysed by N-acetylglucosamine-6-sulfatase: gnsa, gnsb.
Step 5: (Gal)1 (GlcNAc)2 (S)1 => (Gal)1 (GlcNAc)1 (S)1. G13074 + H2O <=> G01391 + N-Acetyl-D-glucosamine (R07809, EC 3.2.1.52). Catalysed by hexosaminidase: hexb (106954224), hexa (106959479).
- Alternative to steps 4-5: (Gal)1 (GlcNAc)2 (S)2 => (Gal)1 (GlcNAc)1 (S)1. G13073 + H2O <=> G01391 + N-Acetyl-D-glucosamine 6-sulfate (R07810, EC 3.2.1.52). Catalysed by hexosaminidase: hexb, hexa.

[Reaction sequence 3 (genes listed for only part of it)]
Step 1: Dermatan sulfate => (GalNAc)2 (GlcA)1 (LIdoA)1 (S)3. Reaction R07820. No gene is listed for this step.
Step 2: (GalNAc)2 (GlcA)1 (LIdoA)1 (S)3 => (GalNAc)2 (GlcA)1 (LIdoA)1 (S)2. G13041 + H2O <=> G13042 + Sulfate (R07821, EC 3.1.6.13). Catalysed by iduronate 2-sulfatase: ids.
Step 3: (GalNAc)2 (GlcA)1 (LIdoA)1 (S)2 => (GalNAc)2 (GlcA)1 (S)2. G13042 + H2O <=> G12336 + L-Iduronic acid (R07822, EC 3.2.1.76). Catalysed by L-iduronidase: idua.
Step 4: (GalNAc)2 (GlcA)1 (S)2 => (GalNAc)2 (GlcA)1 (S)1. G12336 + H2O <=> G13043 + Sulfate (R07823, EC 3.1.6.12). Catalysed by arylsulfatase B: arsb (106952255).
Step 5: (GalNAc)2 (GlcA)1 (S)1 => DWA-2. G13043 + H2O <=> DWA-2 + N-Acetylgalactosamine (R07824, EC 3.2.1.35). Catalysed by hyaluronoglucosaminidase: spam1 (106937593), hyal6 (106940902), 106941028, 106941030, 106941031, hyal4 (106942377), hyal3 (106956350), 106957320, hyal1 (106957322), 106962474, 106965109.

[Further reactions]
- (GalNAc)2 (GlcA)1 (S)2 => DWA-2. G12336 + H2O <=> DWA-2 + N-Acetylgalactosamine 4-sulfate (R07825, EC 3.2.1.35). Catalysed by hyaluronoglucosaminidase: spam1, hyal6, 106941028, 106941030, 106941031, hyal4, hyal3, 106957320, hyal1, 106962474, 106965109.
- Hyaluronic acid => (GlcA)2 (GlcNAc)2. Hyaluronic acid + H2O <=> Hyaluronic acid + G00526 (R10905, EC 3.2.1.35). Catalysed by hyaluronoglucosaminidase: spam1, hyal6, 106941028, 106941030, 106941031, hyal4, hyal3, 106957320, hyal1, 106962474, 106965109.
- (GlcA)2 (GlcNAc)2 => (GlcA)1 (GlcNAc)2. G00526 + H2O <=> G00711 + D-Glucuronate (R10830, EC 3.2.1.31). Catalysed by beta-glucuronidase: gusb.

This pathway is Glycosaminoglycan degradation - Poecilia latipinna (sailfin molly).
KEGG pathway plai00531
Class: Metabolism > Glycan biosynthesis and metabolism

[Modules complete in this genome]
- Dermatan sulfate degradation (M00076)
- Chondroitin sulfate degradation (M00077)
- Heparan sulfate degradation (M00078)
- Keratan sulfate degradation (M00079)
